Organism: Pisum sativum
Source: MapMan bin assignment (PLAZA 5.0)

Genes assigned to this bin (7):
Psat6g044080, Psat1g033640, Psat5g121880, Psat7g201240, Psat7g128960, Psat6g044040, Psat6g043960

MapMan bin: Phytohormone action > abscisic acid > perception and signalling > receptor activities > recruitment factor (CAR)
Identifier: 11.1.2.1.2
Parent bin: Phytohormone action > abscisic acid > perception and signalling > receptor activities
